Phospholipid biosynthesis in Humibacter BT305

Genome GCA_003347035.1 (Actinomycetota); 5 of 8 orthologous groups present.

- PlsC, 1-acyl-sn-glycerol-3-phosphate acyltransferase (COG0204; EC 2.3.1.51): DVJ78_08905 (AXH35510.1, 304 aa), DVJ78_13010 (AXH36216.1, 228 aa), DVJ78_13405 (AXH36289.1, 242 aa), DVJ78_17370 (AXH37440.1, 240 aa)
- CdsA, CDP-diglyceride synthetase (COG0575; EC 2.7.7.41): DVJ78_14750 (AXH36504.1, 319 aa)
- Cls, Phosphatidylserine/phosphatidylglycerophosphate/cardiolipin synthase (COG1502; EC 2.7.8.8): DVJ78_16685 (AXH37426.1, 485 aa)
- PgsA, Phosphatidylglycerophosphate synthase (COG0558; EC 2.7.8.5): DVJ78_12765 (AXH36174.1, 198 aa), DVJ78_14100 (AXH36398.1, 201 aa)
- PgpB, Membrane-associated phospholipid phosphatase (COG0671; EC 3.1.3.27): DVJ78_02910 (AXH34507.1, 541 aa), DVJ78_03495 (AXH34604.1, 254 aa), DVJ78_06850 (AXH35161.1, 265 aa)
Not found in this genome: PlsB (COG2937), Psd (COG0688), PgpA (COG1267)
